Organism: Actinokineospora terrae. Proteins placed by automatic annotation (unreviewed entries).

Other members. Genes: SAMN04487818_11150 (A0A1H9WPV8)

Pathway: methylamine degradation (one-carbon metabolism) in Actinokineospora terrae.
